# RNA polymerase - Shigella sonnei Ss046
KEGG pathway ssn03020
Organism: Shigella sonnei Ss046 (Prokaryotes > Bacteria > Enterobacteria > Shigella)
Genes are placed on KEGG's reference pathway by orthology. The organism may not use every step.
Class: Genetic Information Processing > Transcription

## Genes
rpoB (SSON_4160): RNA polymerase, beta subunit [K03043; EC 2.7.7.6]
rpoC (SSON_4161): RNA polymerase, beta prime subunit [K03046; EC 2.7.7.6]
rpoA (SSON_3436): RNA polymerase, alpha subunit [K03040; EC 2.7.7.6]
rpoZ (SSON_3756): RNA polymerase, omega subunit [K03060; EC 2.7.7.6]
